Pathway: Ribosome - Frankia casuarinae
KEGG pathway fra03010
Organism: Frankia casuarinae (Prokaryotes > Bacteria > Actinomycetota > Frankia)
Projected from a reference pathway through KEGG orthologs, so not all of it need apply to this organism.
Class: Genetic Information Processing > Translation

Genes
  Francci3_1057: SSU ribosomal protein S1P [K02945]
  Francci3_3581: SSU ribosomal protein S2P [K02967]
  Francci3_0588: SSU ribosomal protein S3P [K02982]
  Francci3_0609: SSU ribosomal protein S4P [K02986]
  Francci3_0599: SSU ribosomal protein S5P [K02988]
  Francci3_4522: SSU ribosomal protein S6P [K02990]
  Francci3_0578: SSU ribosomal protein S7P [K02992]
  Francci3_0596: SSU ribosomal protein S8P [K02994]
  Francci3_0615: SSU ribosomal protein S9P [K02996]
  Francci3_0581: SSU ribosomal protein S10P [K02946]
  Francci3_0608: SSU ribosomal protein S11P [K02948]
  Francci3_0577: SSU ribosomal protein S12P [K02950]
  Francci3_0607: SSU ribosomal protein S13P [K02952]
  Francci3_0595: SSU ribosomal protein S14P [K02954]
  Francci3_3556: SSU ribosomal protein S15P [K02956]
  Francci3_3594: SSU ribosomal protein S16P [K02959]
  Francci3_0591: SSU ribosomal protein S17P [K02961]
  Francci3_4520: SSU ribosomal protein S18P [K02963]
  Francci3_0586: SSU ribosomal protein S19P [K02965]
  Francci3_1261: SSU ribosomal protein S20P [K02968]
  Francci3_0570: LSU ribosomal protein L1P [K02863]
  Francci3_0585: LSU ribosomal protein L2P [K02886]
  Francci3_0582: LSU ribosomal protein L3P [K02906]
  Francci3_0583: LSU ribosomal protein L4P [K02926]
  Francci3_0594: LSU ribosomal protein L5P [K02931]
  Francci3_0597: LSU ribosomal protein L6P [K02933]
  Francci3_0572: LSU ribosomal protein L12P [K02935]
  Francci3_4519: LSU ribosomal protein L9P [K02939]
  Francci3_0571: LSU ribosomal protein L10P [K02864]
  Francci3_0569: LSU ribosomal protein L11P [K02867]
  Francci3_4116: LSU ribosomal protein L11P [K02867]
  Francci3_0614: LSU ribosomal protein L13P [K02871]
  Francci3_0592: LSU ribosomal protein L14P [K02874]
  Francci3_0601: LSU ribosomal protein L15P [K02876]
  Francci3_0589: LSU ribosomal protein L16P [K02878]
  Francci3_0611: LSU ribosomal protein L17P [K02879]
  Francci3_0598: LSU ribosomal protein L18P [K02881]
  Francci3_3590: LSU ribosomal protein L19P [K02884]
  Francci3_3180: LSU ribosomal protein L20P [K02887]
  Francci3_1220: LSU ribosomal protein L21P [K02888]
  Francci3_0587: LSU ribosomal protein L22P [K02890]
  Francci3_0584: LSU ribosomal protein L23P [K02892]
  Francci3_0593: LSU ribosomal protein L24P [K02895]
  Francci3_3952: LSU ribosomal protein L25P [K02897]
  Francci3_1221: LSU ribosomal protein L27P [K02899]
  Francci3_3608: LSU ribosomal protein L28P [K02902]
  Francci3_0590: LSU ribosomal protein L29P [K02904]
  Francci3_0600: LSU ribosomal protein L30P [K02907]
  Francci3_3721: LSU ribosomal protein L31P [K02909]
  Francci3_3603: LSU ribosomal protein L32P [K02911]
  Francci3_0563: LSU ribosomal protein L33P [K02913]
  Francci3_4548: LSU ribosomal protein L34P [K02914]
  Francci3_3181: LSU ribosomal protein L35P [K02916]
  Francci3_0606: LSU ribosomal protein L36P [K02919]
  Francci3_R0040: 16S ribosomal RNA [K01977]
  Francci3_R0048: 16S ribosomal RNA [K01977]
  Francci3_R0039: 23S ribosomal RNA [K01980]
  Francci3_R0047: 23S ribosomal RNA [K01980]
  Francci3_R0038: 5S ribosomal RNA [K01985]
  Francci3_R0046: 5S ribosomal RNA [K01985]
